LPS lipid A biosynthesis in Paramagnetospirillum marisnigri

Class: Bacterial outer membrane biogenesis. Proteins placed by automatic annotation (unreviewed entries).

Member: glucosamine-1-phosphate N-acetyltransferase (EC 2.3.1.157); UDP-N-acetylglucosamine diphosphorylase (EC 2.7.7.23). Genes: glmU (A6A04_16285, A0A178MSU6)
  alpha-D-glucosamine 1-phosphate + acetyl-CoA = N-acetyl-alpha-D-glucosamine 1-phosphate + CoA + H(+) [RHEA:13725]
  N-acetyl-alpha-D-glucosamine 1-phosphate + UTP + H(+) = UDP-N-acetyl-alpha-D-glucosamine + diphosphate [RHEA:13509]
Member: UDP-3-O-(3-hydroxymyristoyl)glucosamine N-acyltransferase (EC 2.3.1.191). Genes: lpxD (A6A04_08730, A0A178M6V8)
  a UDP-3-O-[(3R)-3-hydroxyacyl]-alpha-D-glucosamine + a (3R)-hydroxyacyl-[ACP] = a UDP-2-N,3-O-bis[(3R)-3-hydroxyacyl]-alpha-D-glucosamine + holo-[ACP] + H(+) [RHEA:53836]
Member: lipid-A-disaccharide synthase (EC 2.4.1.182). Genes: lpxB (A6A04_08750, A0A178M5E1)
  a lipid X + a UDP-2-N,3-O-bis[(3R)-3-hydroxyacyl]-alpha-D-glucosamine = a lipid A disaccharide + UDP + H(+) [RHEA:67828]
